7 > 9 > 5 > 1
Solanum tuberosum, MapMan bin assignment (Mercator4 v7, UniTato)

Identifier: 7.9.5.1
Parent bin: 7 > 9 > 5

Genes assigned to this bin (1):
- Soltu.DM.01G005060
